A KEGG organism pathway
Organism: Alistipes onderdonkii subsp. vulgaris (Prokaryotes > Bacteria > Bacteroidota > Alistipes)
The steps and any description are KEGG's general ones. This genome's genes are matched to them by orthology.

[Reaction sequence 1 (genes listed for only part of it)]
1. Malonyl-[acyl-carrier protein] => Malonyl-[acp] methyl ester. Reaction R09543. No gene is listed for this step.
2. Malonyl-[acp] methyl ester => 3-Ketoglutaryl-[acp] methyl ester. Malonyl-[acp] methyl ester + Malonyl-[acyl-carrier protein] <=> 3-Ketoglutaryl-[acp] methyl ester + CO2 + Acyl-carrier protein (R10115, EC 2.3.1.179, 2.3.1.41). Catalysed by 3-oxoacyl-[acyl-carrier-protein] synthase I: fabB (A3BBH6_11990), A3BBH6_12050, A3BBH6_12060; 3-oxoacyl-[acyl-carrier-protein] synthase II: fabF (A3BBH6_21830).
3. 3-Ketoglutaryl-[acp] methyl ester => 3-Hydroxyglutaryl-[acp] methyl ester. 3-Ketoglutaryl-[acp] methyl ester + NADPH + H+ <=> 3-Hydroxyglutaryl-[acp] methyl ester + NADP+ (R10116, EC 1.1.1.100). Catalysed by 3-oxoacyl-[acyl-carrier protein] reductase: A3BBH6_11980, A3BBH6_27280.
4. 3-Hydroxyglutaryl-[acp] methyl ester => Enoylglutaryl-[acp] methyl ester. 3-Hydroxyglutaryl-[acp] methyl ester <=> Enoylglutaryl-[acp] methyl ester + H2O (R10117, EC 4.2.1.59). Catalysed by 3-hydroxyacyl-[acyl-carrier-protein] dehydratase: A3BBH6_12100.
5. Enoylglutaryl-[acp] methyl ester => Glutaryl-[acp] methyl ester. Enoylglutaryl-[acp] methyl ester + NADPH + H+ <=> Glutaryl-[acp] methyl ester + NADP+ (R10118, EC 1.3.1.10). Catalysed by enoyl-[acyl-carrier protein] reductase I: A3BBH6_05270.
6. Glutaryl-[acp] methyl ester => 3-Ketopimeloyl-[acp] methyl ester. Glutaryl-[acp] methyl ester + Malonyl-[acyl-carrier protein] <=> 3-Ketopimeloyl-[acp] methyl ester + CO2 + Acyl-carrier protein (R10119, EC 2.3.1.179, 2.3.1.41). Catalysed by 3-oxoacyl-[acyl-carrier-protein] synthase I: fabB, A3BBH6_12050, A3BBH6_12060; 3-oxoacyl-[acyl-carrier-protein] synthase II: fabF.
7. 3-Ketopimeloyl-[acp] methyl ester => 3-Hydroxypimeloyl-[acp] methyl ester. 3-Ketopimeloyl-[acp] methyl ester + NADPH + H+ <=> 3-Hydroxypimeloyl-[acp] methyl ester + NADP+ (R10120, EC 1.1.1.100). Catalysed by 3-oxoacyl-[acyl-carrier protein] reductase: A3BBH6_11980, A3BBH6_27280.
8. 3-Hydroxypimeloyl-[acp] methyl ester => Enoylpimeloyl-[acp] methyl ester. 3-Hydroxypimeloyl-[acp] methyl ester <=> Enoylpimeloyl-[acp] methyl ester + H2O (R10121, EC 4.2.1.59). Catalysed by 3-hydroxyacyl-[acyl-carrier-protein] dehydratase: A3BBH6_12100.
9. Enoylpimeloyl-[acp] methyl ester => Pimeloyl-[acyl-carrier protein] methyl ester. Enoylpimeloyl-[acp] methyl ester + NADPH + H+ <=> Pimeloyl-[acyl-carrier protein] methyl ester + NADP+ (R10122, EC 1.3.1.10). Catalysed by enoyl-[acyl-carrier protein] reductase I: A3BBH6_05270.
10. Pimeloyl-[acyl-carrier protein] methyl ester => Pimeloyl-[acyl-carrier protein]. Reaction R09725. No gene is listed for this step.

[Further reactions]
Biotin => Biotinyl-5'-AMP. ATP + Biotin <=> Diphosphate + Biotinyl-5'-AMP (R01074, EC 6.3.4.15). Catalysed by BirA family transcriptional regulator, biotin operon repressor / biotin---[acetyl-CoA-carboxylase] ligase: A3BBH6_18230.
Biotinyl-5'-AMP => Holo-[carboxylase]. Biotinyl-5'-AMP + Apo-[carboxylase] <=> AMP + Holo-[carboxylase] (R05145, EC 6.3.4.15). Catalysed by BirA family transcriptional regulator, biotin operon repressor / biotin---[acetyl-CoA-carboxylase] ligase: A3BBH6_18230.

The pathway described above: Biotin metabolism - Alistipes onderdonkii subsp. vulgaris
KEGG pathway aok00780
Class: Metabolism > Metabolism of cofactors and vitamins
